EMBL GEMs Bradyrhizobium erythrophlei GAS138: Reactions with no subsystem
Organism: Bradyrhizobium erythrophlei GAS138
23 reactions and 17 genes.

1. Arsenate reductase (thioredoxin), EC 1.20.4.4
   Arsenate + Reduced thioredoxin -> Arsenite + H2O + Oxidized thioredoxin  (cytosol)
   Genes: WP_079599995.1

2. 4 carboxymuconolactone decarboxylase, EC 4.1.1.44
   4-Carboxymuconolactone -> CO2 + H+ + 5-Oxo-4,5-dihydrofuran-2-acetate  (cytosol)
   Genes: WP_079607129.1

3. Cystathionine b synthase
   L-Homocysteine + L-Serine -> H2O + L Cystathionine  (cytosol)

4. Cystathionine g lyase
   H2O + L Cystathionine -> 2-Oxobutanoate + L-Cysteine + Ammonium  (cytosol)
   Genes: WP_079602881.1

5. SCYSSL
   2 Reduced glutathione + S-Sulfo-L-cysteine <-> L-Cysteine + Oxidized glutathione + H+ + Sulfite  (cytosol)

6. Biomass reaction
   0.000215957 10-Formyltetrahydrofolate + 0.497466 L-Alanine + 0.000215957 S-Adenosyl-L-methionine + 0.286451 L-Arginine + 0.233442 L-Asparagine + 0.233442 L-Aspartate + 52.4155 ATP + 0.00504062 Calcium + 0.00504062 Chloride + 0.000557809 Coenzyme A + 9.68419e-05 Co2+ + 0.129292 CTP + 0.000686609 Cu2+ + 0.0886878 L-Cysteine + 0.0253397 DATP + 0.0261638 DCTP + 0.0261638 DGTP + 0.0253397 DTTP + 0.000215957 Flavin adenine dinucleotide oxidized + 0.00650293 Fe2+ + 0.00756142 Fe3+ + 0.254849 L-Glutamine + 0.254849 L-Glutamate + 0.59329 Glycine + 0.208303 GTP + 47.0666 H2O + 0.0917461 L-Histidine + 0.281354 L-Isoleucine + 0.189029 Potassium + 0.436303 L-Leucine + 0.332324 L-Lysine + 0.148832 L-Methionine + 0.00840103 Magnesium + 0.000215957 5,10-Methylenetetrahydrofolate + 0.000669178 Mn2+ + 9.68419e-05 Menaquinol 8 + 0.00177318 Nicotinamide adenine dinucleotide + 0.000432883 Nicotinamide adenine dinucleotide phosphate + 0.179414 L-Phenylalanine + 0.214074 L-Proline + 0.000215957 Pyridoxal 5'-phosphate + 0.000215957 Riboflavin + 0.208977 L-Serine + 0.004201 Sulfate + 0.000215957 5,6,7,8-Tetrahydrofolate + 0.000215957 Thiamine diphosphate + 0.245675 L-Threonine + 0.0550478 L-Tryptophan + 0.133541 L-Tyrosine + 0.0968419 Undecaprenyl-diphospho-N-acetylmuramoyl-(N-acetylglucosamine)-L-ala-D-glu-meso-2,6-diaminopimeloyl-D-ala-D-ala + 0.139553 UTP + 0.409798 L-Valine + 0.000330231 Zinc -> 52.2462 ADP + 52.2462 H+ + 52.242 Phosphate + 0.749462 Diphosphate  (cytosol)

7. 3 hydroxyacyl CoA dehydratase  3 hydroxydodecanoyl CoA
   (S)-3-Hydroxydodecanoyl-CoA <-> H2O + Trans Dodec 2 enoyl CoA  (cytosol)
   Genes: WP_079605673.1 or WP_079606238.1

8. NAD(P)H-flavin oxidoreductase, EC 1.5.1.39
   Reduced FMN + Nicotinamide adenine dinucleotide phosphate -> FMN + H+ + Nicotinamide adenine dinucleotide phosphate - reduced  (cytosol)
   Genes: WP_079603351.1

9. Glutaredoxin reductase, EC 1.8.4.2
   Glutaredoxin (oxidized) + 2 Reduced glutathione -> Glutaredoxin (reduced) + Oxidized glutathione  (cytosol)
   Genes: WP_079604151.1 or WP_079607848.1

10. Glutathione peroxidase
   Oxidized glutathione + 2 H2O <-> 2 Reduced glutathione + Hydrogen peroxide  (extracellular space)
   Genes: WP_079600409.1

11. 3-ketoacyl-CoA thiolase, EC 2.3.1.9
   3-Oxohexanoyl-CoA + Coenzyme A -> Acetyl-CoA + Butanoyl-CoA  (cytosol)
   Genes: WP_079600588.1 or WP_079602145.1 or WP_079605693.1

12. Hydroxymethylglutaryl CoA synthase (ir), EC 2.3.3.10
   Acetoacetyl-CoA + Acetyl-CoA + H2O -> Coenzyme A + H+ + Hydroxymethylglutaryl CoA  (cytosol)

13. 3-ketoacyl-CoA thiolase, EC 2.3.1.9
   3-Oxooctanoyl-CoA + Coenzyme A -> Acetyl-CoA + Hexanoyl-CoA (n-C6:0CoA)  (cytosol)
   Genes: WP_079600588.1 or WP_079605693.1

14. 3-ketoacyl-CoA thiolase, EC 2.3.1.9
   3-Oxodecanoyl-CoA + Coenzyme A -> Acetyl-CoA + Octanoyl-CoA (n-C8:0CoA)  (cytosol)
   Genes: WP_079600588.1 or WP_079605693.1

15. 3-ketoacyl-CoA thiolase, EC 2.3.1.9
   3-Oxododecanoyl-CoA + Coenzyme A -> Acetyl-CoA + Decanoyl-CoA (n-C10:0CoA)  (cytosol)
   Genes: WP_079600588.1 or WP_079605693.1

16. 3-ketoacyl-CoA thiolase, EC 2.3.1.9
   3-Oxotetradecanoyl-CoA + Coenzyme A -> Acetyl-CoA + Dodecanoyl-CoA (n-C12:0CoA)  (cytosol)
   Genes: WP_079600588.1 or WP_079605693.1

17. 3-ketoacyl-CoA thiolase, EC 2.3.1.9
   3-Oxohexadecanoyl-CoA + Coenzyme A -> Acetyl-CoA + Tetradecanoyl-CoA (n-C14:0CoA)  (cytosol)
   Genes: WP_079600588.1 or WP_079605693.1

18. Methylmalonate semialdehyde dehydrogenase
   Coenzyme A + Nicotinamide adenine dinucleotide + 2R 2 Methyl 3 oxopropanoate -> CO2 + Nicotinamide adenine dinucleotide - reduced + Propanoyl-CoA  (cytosol)

19. NADH oxidase, EC 1.6.3.3
   H+ + Nicotinamide adenine dinucleotide - reduced + O2 -> Hydrogen peroxide + Nicotinamide adenine dinucleotide  (cytosol)
   Genes: WP_079600086.1 and WP_079603891.1

20. OP4ENH3, EC 4.2.1.80
   H2O + 2-Oxopent-4-enoate -> 4-Hydroxy-2-oxopentanoate  (cytosol)
   Genes: WP_079604618.1

21. HOPNTAL3, EC 4.1.3.39
   4-Hydroxy-2-oxopentanoate -> Acetaldehyde + Pyruvate  (cytosol)

22. Phosphoglycerate kinase
   3-Phospho-D-glyceroyl phosphate + ADP <-> 3-Phospho-D-glycerate + ATP  (cytosol)
   Genes: WP_079605559.1

23. Succinyldiaminopimelate transaminase, EC 2.6.1.17
   L-Glutamate + N-Succinyl-2-L-amino-6-oxoheptanedioate -> 2-Oxoglutarate + N-Succinyl-LL-2,6-diaminoheptanedioate  (cytosol)
   Genes: WP_079599677.1